EMBL GEMs Desulfovibrio ferrireducens DSM 16995, a genome-scale metabolic model of Desulfovibrio ferrireducens DSM 16995: subsystems with one or two reactions
The model file names no subsystems; reactions are grouped by the subsystem or pathway that their identifiers have in BiGG, VMH, KEGG or MetaCyc, so a group may be only a fragment of its pathway.

PHAs Metabolism
1. 3 Hydroxyacyl ACPCoA Transacylase (3HAACOAT140)
   (R)-3-Hydroxytetradecanoyl-[acyl-carrier protein] + CoA ⇌ Acyl carrier protein + (R)-3-hydroxytetradecanoyl-coa  (cytosol)
2. 3R  3 Hydroxyacyl CoANADP oxidoreductase (RHACOAR140), EC 1.1.1.36
   3-Oxotetradecanoyl-CoA + H+ + NADPH ⇌ NADP+ + (R)-3-hydroxytetradecanoyl-coa  (cytosol)

Urea cycle and metabolism of amino groups
1. 4-Aminobutyraldehyde:NAD+ oxidoreductase (4ABUTD), EC 1.2.1.3
   4-Aminobutanal + H2O + NADP+ → 4-Aminobutanoate + 2 H+ + NADPH  (cytosol)

Carbohydrate Metabolism
1. Acetolactate decarboxylase (ACLDC), EC 4.1.1.5
   (S)-2-Acetolactate + H+ → CO2 + R Acetoin  (cytosol)
   Genes: WP_092158620.1

Propanoate metabolism
1. Acetyl-CoA synthase (propionate) (ACS2), EC 6.2.1.17
   ATP + CoA + Propionate (n-C3:0) → AMP + Propanoyl-CoA + Diphosphate  (cytosol)
   Genes: WP_092157705.1

Alternate Carbon, Butanediol Metabolism
1. Acetoin dehydrogenase (ACTD2)
   CoA + NAD+ + R Acetoin → Acetaldehyde + Acetyl-CoA + H+ + NADH  (cytosol)

Pyruvate Met
1. Acylphosphatase (2) (ACYP_2), EC 3.6.1.7
   Acetyl phosphate + H2O → Acetate + H+ + Phosphate  (cytosol)
   Genes: WP_092157200.1

Nucleotides and nucleic acids
1. Deoxycytidine kinase (ADADir), EC 2.7.1.145, 2.7.1.213, 2.7.1.74
   ATP + Deoxycytidine → ADP + DCMP + H+  (cytosol)
2. Uricase (URIC), EC 1.7.3.3
   2 H2O + O2 + Urate → Allantoin + CO2 + Hydrogen peroxide  (cytosol)

Nucleotides
1. Adenylate kinase (d form) (ADKd)
   DAMP + DATP ⇌ 2 DADP  (cytosol)
   Genes: WP_092161396.1
2. Sulfate adenylyltransferase (SADT), EC 2.7.7.4
   ATP + H+ + Sulfate → Adenosine 5'-phosphosulfate + Diphosphate  (cytosol)
   Genes: WP_092157560.1

Purine synthesis
1. Adenosine kinase (ADNK3)
   Adenosine + GTP → AMP + GDP + H+  (cytosol)
   Genes: WP_092160914.1
2. Adenosine kinase (ADNK4)
   Adenosine + DGTP → AMP + DGDP + H+  (cytosol)
   Genes: WP_092160914.1

Thiamine metabolism
1. 4 amino 5 hydroxymethyl 2 methylpyrimidine synthetase (AHMMPS)
   5-amino-1-(5-phospho-D-ribosyl)imidazole + 2 H+ → 4-Amino-5-hydroxymethyl-2-methylpyrimidine + Glycolaldehyde + Phosphate  (cytosol)

Glycerolipid metabolism
1. Alcohol dehydrogenase  glycerol  NADP (ALCD19y), EC 1.1.1.72
   D-Glyceraldehyde + H+ + NADPH → Glycerol + NADP+  (cytosol)
   Genes: WP_092158352.1

Tryptophan metabolism
1. Aldehyde dehydrogenase (indole-3-acetaldehyde, NAD) (ALDD20x), EC 1.2.1.3
   H2O + NAD+ + Indole 3 acetaldehyde → 2 H+ + NADH + Indole 3 acetate  (cytosol)
2. Tryptophan transaminase (TRPTA), EC 2.6.1.27
   2-Oxoglutarate + L-Tryptophan ⇌ L-Glutamate + Indolepyruvate  (cytosol)
   Genes: WP_092158637.1 or WP_092160766.1 or WP_092163216.1

Ubiquinone Biosynthesis
1. S-adenosylmethione:2-demthylmenaquinone methyltransferase (menaquinone 8) (AMMQT8)
   2-Demethylmenaquinone 8 + S-Adenosyl-L-methionine + H+ → S-Adenosyl-L-homocysteine + Menaquinol 8  (cytosol)
   Genes: WP_092160261.1

ATP-driven transport
1. L-arginine transport via ABC system (ARGabc), EC 3.6.3.21
   ATP [cytosol] + H2O [cytosol] + L-Arginine [extracellular space] → ADP [cytosol] + L-Arginine [cytosol] + H+ [cytosol] + Phosphate [cytosol]
   Genes: WP_092161144.1 and WP_092161152.1 and WP_092162898.1
2. L-threonine transport via ABC system (THRabc)
   ATP [cytosol] + H2O [cytosol] + L-Threonine [extracellular space] → ADP [cytosol] + H+ [cytosol] + Phosphate [cytosol] + L-Threonine [cytosol]
   Genes: (WP_092157540.1 and WP_092157544.1 and WP_092159014.1 and WP_092159018.1 and WP_092161099.1) or (WP_092159012.1 and WP_092159014.1 and WP_092159909.1 and WP_092159910.1 and WP_092159911.1)

Glycine, serine and threonine metabolism
1. Betaine-aldehyde dehydrogenase (BETALDHx), EC 1.2.1.8
   Betaine aldehyde + H2O + NAD+ → Glycine betaine + 2 H+ + NADH  (cytosol)
   Genes: WP_092157396.1

Other Amino Acid Metabolism
1. Choline dehydrogenase (CHOLD), EC 1.1.1.1
   Choline + NAD+ → Betaine aldehyde + H+ + NADH  (cytosol)
   Genes: WP_092157394.1 or WP_092160853.1
2. G glutamyltransferase (GTMLT), EC 2.3.2.2
   L-Alanine + Reduced glutathione → Cys-Gly + 5 L Glutamyl L alanine  (cytosol)

Pyrimidine metabolism
1. DCMP deaminase (DCMPDA), EC 3.5.4.12
   DCMP + H+ + H2O ⇌ DUMP + Ammonium  (cytosol)
   Genes: WP_092157189.1
2. Pyruvate kinase(5) (PYK5), EC 2.7.1.40
   H+ + IDP + Phosphoenolpyruvate → ITP + Pyruvate  (cytosol)
   Genes: WP_092160867.1

Fatty Acid Degradation
1. Fatty acid  CoA ligase  tetradecanoate (FACOAL140)
   ATP + CoA + Tetradecanoate (n-C14:0) → AMP + Diphosphate + Tetradecanoyl-CoA (n-C14:0CoA)  (cytosol)
   Genes: WP_092157701.1 or WP_092160280.1

Fatty acid synthesis
1. Fatty acid biosynthesis (n-C18:1) (FASC181ACP)
   2 H+ + Malonyl-[acyl-carrier protein] + NADPH + Palmitoyl-ACP (n-C16:0ACP) → Acyl carrier protein + CO2 + H2O + NADP+ + Cis-octadec-11-enoyl-[acyl-carrier protein] (n-C18:1)  (cytosol)

Fructose and mannose metabolism
1. D Fructose 1 phosphate D glyceraldehyde 3 phosphate lyase (FBA2), EC 4.1.2.13
   D-Fructose 1-phosphate ⇌ Dihydroxyacetone phosphate + D-Glyceraldehyde  (cytosol)
   Genes: WP_092161869.1

Methane metabolism
1. Formate dehydrogenase (FDH), EC 1.2.1.2
   Formate + NAD+ → CO2 + NADH  (cytosol)
   Genes: (WP_092158004.1 and WP_092159838.1) or (WP_092159838.1 and WP_092162866.1)

Wood Ljungadhl Pathway
1. Formate Dehydrogenase(Ferredoxin dependent) (FDH7)
   CO2 + H+ + Ferredoxin (reduced form 4:2) → Formate + Ferredoxin (oxidized form 4:2)  (cytosol)
   Genes: WP_092163130.1
2. 5,10-methylenetetrahydrofolate reductase (Ferredoxin) Electron bifurcating (MTHFR5)
   H+ + 5,10-Methylenetetrahydrofolate + 2 NADH + Ferredoxin (oxidized form 4:2) ⇌ 5-Methyltetrahydrofolate + 2 NAD+ + Ferredoxin (reduced form 4:2)  (cytosol)

Iron uptake and metabolism
1. Flavodoxin reductase (NADPH) (FLDR2)
   2 Flavodoxin semi oxidized + NADPH → 2 Flavodoxin reduced + H+ + NADP+  (cytosol)

Galactose metabolism
1. Galactose 1 phosphate uridylyltransferase (GALT), EC 2.7.7.64
   Alpha-D-Galactose 1-phosphate + H+ + UTP ⇌ Diphosphate + UDPgalactose  (cytosol)
   Genes: WP_092162865.1

Membrane Metabolism
1. GGLUCT2
   5 L Glutamyl L alanine → L-Alanine + 5-Oxoproline  (cytosol)

Putative Transporters
1. 4-aminobutyrate/glutamate antiport (GLUABUTt7)
   4-Aminobutanoate [cytosol] + L-Glutamate [extracellular space] ⇌ L-Glutamate [cytosol] + 4-Aminobutanoate [extracellular space]
   Genes: WP_092162246.1

Carbohydrates and related molecules
1. Glyoxalate carboligase (GLXCBL), EC 4.1.1.47
   2 Glyoxylate + H+ → CO2 + 2 Hydroxy 3 oxopropanoate  (cytosol)
2. 2 hydroxy 3 oxopropionate reductase  NAD (HOXPRx), EC 1.1.1, 1.1.1.60
   (R)-Glycerate + NAD+ ⇌ H+ + NADH + 2 Hydroxy 3 oxopropanoate  (cytosol)
   Genes: WP_092158085.1

Glyoxylate and dicarboxylate metabolism
1. Glycolate oxidase (GLYCTO1), EC 1.1.3.15
   Glycolate + O2 → Glyoxylate + Hydrogen peroxide  (cytosol)
   Genes: WP_092160774.1

Methylglyoxal Metabolism
1. Hydroxyacylglutathione hydrolase (GLYOX), EC 3.1.2.6
   H2O + (R)-S-Lactoylglutathione → Reduced glutathione + H+ + D-Lactate  (cytosol)
   Genes: WP_092159496.1
2. Methylglyoxal synthase (MGSA), EC 4.2.3.3
   Dihydroxyacetone phosphate → Methylglyoxal + Phosphate  (cytosol)
   Genes: none (spontaneous)

Calvin cycle/Pentose phosphate pathway
1. Glyoxalase I; Ni-dependent (GLYOX_1), EC 4.4.1.5
   (R)-S-Lactoylglutathione ⇌ Reduced glutathione + Methylglyoxal  (cytosol)

Tyrosine metabolism
1. 2-hydroxyhepta-2,4-diene-1,7-dioate isomerase (HHDDI)
   2-Hydroxyhepta-2-4-dienedioate ⇌ 2-Oxohept-3-ene-1,7-dioate  (cytosol)
   Genes: WP_092160471.1

Channel-type facilitator
1. Potassium transport out via proton antiport (Kt3r)
   Potassium [cytosol] + H+ [extracellular space] → H+ [cytosol] + Potassium [extracellular space]
   Genes: WP_092159107.1

Respiratory chain
1. LDH D1 (LDH_D1)
   D-Lactate + Menaquinone 6 → Pyruvate + Menaquinol 6  (cytosol)

Starch and sucrose metabolism
1. Alpha glucosidase (MALT), EC 3.2.1.20
   H2O + Maltose → 2 D-Glucose  (cytosol)
   Genes: WP_092159800.1

Mannitol Metabolism
1. Mannitol dehydrogenase (fructose) (MNLDH2), EC 1.1.1.67
   NAD+ + D-Mannitol → D-Fructose + H+ + NADH  (cytosol)
   Genes: WP_092160636.1
2. Mannitol dehydrogenase (MNLDHr), EC 1.1.1.255
   NAD+ + D-Mannitol ⇌ H+ + D-Mannose + NADH  (cytosol)
   Genes: WP_092160636.1

Biomass and maintenance functions
1. Nucleoside-triphosphatase (ATP) (NTP1), EC 3.6.4.9
   ATP + H2O → ADP + H+ + Phosphate  (cytosol)
   Genes: WP_092158988.1 or WP_092161260.1 or WP_092163263.1
2. ATP maintenance requirement (ATPM), EC 3.6.1.15, 3.6.1.3, 3.6.1.5
   ATP + H2O → ADP + H+ + Phosphate  (cytosol)
   Genes: none (spontaneous)

Nitrite metabolism
1. NTRARz
   Nitrate + Reduced thioredoxin → H2O + Nitrite + Oxidized thioredoxin  (cytosol)
   Genes: WP_092157871.1

Glutathione metabolism
1. 5-Oxoproline amidohydrolase (ATP-hydrolysing) (ir) (OPAH), EC 3.5.2.9
   ATP + 2 H2O + 5-Oxoproline → ADP + L-Glutamate + H+ + Phosphate  (cytosol)
   Genes: WP_092162694.1

Vitamin B6 metabolism
1. Pyridoxine oxidase (PYDXNO), EC 1.4.3.5
   O2 + Pyridoxine → Hydrogen peroxide + Pyridoxal  (cytosol)
   Genes: WP_092161490.1

Glycogen and sucrose metabolism
1. Sucrose phosphate synthase (SPS), EC 2.4.1.14
   D-Fructose 6-phosphate + UDPglucose → H+ + Sucrose 6-phosphate + UDP  (cytosol)
   Genes: WP_092158157.1

Alanine, aspartate and glutamate metabolism
1. Serine-pyruvate aminotransferase (SPTc), EC 2.6.1.51
   Pyruvate + L-Serine ⇌ L-Alanine + Hydroxypyruvate  (cytosol)

Oxidoreduction of electron transfer metabolites
1. Succinyl-coA reductase (NADPH) (SSCOARy), EC 1.2.1.76
   H+ + NADPH + Succinyl-CoA ⇌ CoA + NADP+ + Succinic semialdehyde  (cytosol)

SUCC transport
1. Succinate transport via ABC system (SUCCabc)
   ATP [cytosol] + H2O [cytosol] + Succinate [extracellular space] → ADP [cytosol] + H+ [cytosol] + Phosphate [cytosol] + Succinate [cytosol]
   Genes: WP_092160002.1

FUM transport
1. Succinate:fumarate antiporter (SUCFUMt)
   Succinate [cytosol] + Fumarate [extracellular space] ⇌ Fumarate [cytosol] + Succinate [extracellular space]
   Genes: WP_092158901.1

Lipopolysaccharide biosynthesis
1. DTDP-4-dehydrorhamnose reductase (TDPDRRr), EC 1.1.1.133
   DTDP-L-rhamnose + NADP+ ⇌ DTDP-4-dehydro-6-deoxy-L-mannose + H+ + NADPH  (cytosol)
   Genes: WP_092161128.1

Cofactor and Prosthetic Group Metabolism
1. Hydrogen peroxide reductase (thioredoxin) (THIORDXi), EC 1.11.1.16
   Hydrogen peroxide + Reduced thioredoxin → 2 H2O + Oxidized thioredoxin  (cytosol)
   Genes: WP_092157871.1 and WP_092158241.1